Thiamine diphosphate biosynthesis in Pricia antarctica

Class: Cofactor biosynthesis. Proteins placed by automatic annotation (unreviewed entries).

Sub-pathway: thiamine diphosphate from thiamine phosphate
Step 1 of 1: thiamine-phosphate kinase (EC 2.7.4.16). Genes: thiL (SAMN05421636_10959, A0A1G7H8P5)
  thiamine phosphate + ATP = thiamine diphosphate + ADP [RHEA:15913]
